L-methionine biosynthesis via salvage pathway in Pseudomonas reidholzensis

Class: Amino-acid biosynthesis. Proteins placed by automatic annotation (unreviewed entries).

Sub-pathway: L-methionine from S-methyl-5-thio-alpha-D-ribose 1-phosphate
Step 1 of 6: S-methyl-5-thioribose-1-phosphate isomerase (EC 5.3.1.23). Genes: mtnA (CCOS865_01663, A0A383RQS0)
  5-(methylsulfanyl)-alpha-D-ribose 1-phosphate = 5-(methylsulfanyl)-D-ribulose 1-phosphate [RHEA:19989]
  5-deoxy-alpha-D-ribose 1-phosphate = 5-deoxy-D-ribulose 1-phosphate [RHEA:61296]
